# Ether lipid metabolism - Permianibacter aggregans
KEGG pathway pagr00565
Organism: Permianibacter aggregans (Prokaryotes > Bacteria > other Gammaproteobacteria > Permianibacter)
Genes are placed on KEGG's reference pathway by orthology. The organism may not use every step.
Class: Metabolism > Lipid metabolism

Reactions
O-1-Alk-1-enyl-2-acyl-sn-glycero-3-phosphoethanolamine => 1-(1-Alkenyl)-sn-glycero-3-phosphoethanolamine. O-1-Alk-1-enyl-2-acyl-sn-glycero-3-phosphoethanolamine + H2O <=> 1-(1-Alkenyl)-sn-glycero-3-phosphoethanolamine + Carboxylate (R07379, EC 3.1.1.4). Catalysed by phospholipase A1/A2: E2H98_13410.
1-Radyl-2-acyl-sn-glycero-3-phosphocholine => 1-Organyl-2-lyso-sn-glycero-3-phosphocholine. 1-Radyl-2-acyl-sn-glycero-3-phosphocholine + H2O <=> 1-Organyl-2-lyso-sn-glycero-3-phosphocholine + Carboxylate (R07387, EC 3.1.1.4). Catalysed by phospholipase A1/A2: E2H98_13410.
Acylglycerone phosphate => O-Alkylglycerone phosphate. Acylglycerone phosphate + Long-chain alcohol <=> O-Alkylglycerone phosphate + Long-chain acid anion (R04311, EC 2.5.1.26). Catalysed by alkyldihydroxyacetonephosphate synthase: E2H98_02575.
